Lipid metabolism > fatty acid biosynthesis > acetyl-CoA generation > plastidial acetyl-CoA synthetase
Zoysia japonica ssp. nagirizaki, MapMan bin assignment (PLAZA 5.0)

Identifier: 5.1.2.3
Parent bin: Lipid metabolism > fatty acid biosynthesis > acetyl-CoA generation

Genes assigned to this bin (2):
- Zjn_sc00020.1.g02180.1.sm.mkhc
- Zjn_sc00058.1.g03740.1.sm.mkhc
